Organism: Secale cereale
Source: MapMan bin assignment (PLAZA 5.0)

Genes assigned to this bin (2):
- GWHGASIY009878
- GWHGASIY016654

MapMan bin: Lipid metabolism > sphingolipid biosynthesis > glycosylinositol phosphorylceramide (GIPC) biosynthesis > inositol phosphorylceramide synthase (IPCS)
Identifier: 5.4.14.1
Parent bin: Lipid metabolism > sphingolipid biosynthesis > glycosylinositol phosphorylceramide (GIPC) biosynthesis
